Chloroalkane and chloroalkene degradation - Kordia sp. SMS9
KEGG pathway kos00625
Organism: Kordia sp. SMS9 (Prokaryotes > Bacteria > Bacteroidota > Kordia)
The steps and any description are KEGG's general ones. This genome's genes are matched to them by orthology.
Class: Metabolism > Xenobiotics biodegradation and metabolism

Reactions:
  Chloroacetaldehyde => Chloroacetic acid. Chloroacetaldehyde + NAD+ + H2O <=> Chloroacetic acid + NADH + H+ (R05286, EC 1.2.1.3). Catalysed by aldehyde dehydrogenase (NAD+): alkH (KORDIASMS9_03733).
  trans-3-Chloroallyl aldehyde => trans-3-Chloroacrylic acid. trans-3-Chloroallyl aldehyde + H2O <=> trans-3-Chloroacrylic acid + 2 H+ (R05237, EC 1.2.1.3). Catalysed by aldehyde dehydrogenase (NAD+): alkH.
  cis-3-Chloroallyl aldehyde => cis-3-Chloroacrylic acid. cis-3-Chloroallyl aldehyde + H2O <=> cis-3-Chloroacrylic acid + 2 H+ (R05238, EC 1.2.1.3). Catalysed by aldehyde dehydrogenase (NAD+): alkH.
